Bacterial chemotaxis - Pantoea eucalypti
KEGG pathway pey02030
Organism: Pantoea eucalypti (Prokaryotes > Bacteria > Enterobacteria > Pantoea)
Genes are placed on KEGG's reference pathway by orthology. The organism may not use every step.
Class: Cellular Processes > Cell motility

[Interactions and regulation (reference wiring, genes placed by orthology)]
- cheA activates cheY, cheB and EE896_15120 [cheV] by phosphorylation.
- cheB activates and inhibits EE896_02645 [mcp] group (EE896_02645 [mcp], EE896_09305 [mcp], EE896_03515 [mcp], EE896_10345 [mcp], EE896_13405 [mcp], EE896_19615 [mcp], EE896_21035 [mcp], EE896_21340 [mcp], EE896_08015 [tsr], EE896_08020 [tsr], EE896_08025 [tsr], EE896_02745 [tsr], EE896_07145 [tar], EE896_07415 [tar], EE896_21290 [tar], EE896_07655 [trg], EE896_09035 [trg]) and EE896_17570 [aer] by demethylation.
- EE896_17570 [aer] activates the complex of cheW + cheA.
- EE896_02645 [mcp] group activates the complex of cheW + cheA.
- cheY acts indirectly on the complex of fliN + fliM + fliG.
- The complex of fliN + fliM + fliG acts indirectly on the complex of motA + motB.
- cheR activates and inhibits EE896_02645 [mcp] group and EE896_17570 [aer] by methylation.
- cheZ/EE896_20120 [cheZ] inhibits cheY by dephosphorylation.
- fliN inhibits cheY by dephosphorylation.
- Maltose activates malE.
- malE activates EE896_07145 [tar]/EE896_07415 [tar]/EE896_21290 [tar].
- EE896_07145 [tar]/EE896_07415 [tar]/EE896_21290 [tar] activates the complex of cheW + cheA.
- D-Ribose activates rbsB group (rbsB, EE896_07535 [rbsB], EE896_09710 [rbsB], EE896_18785 [rbsB], EE896_16775 [rbsB]).
- rbsB group activates EE896_07655 [trg]/EE896_09035 [trg].
- EE896_07655 [trg]/EE896_09035 [trg] activates the complex of cheW + cheA.
- D-Galactose activates mglB.
- mglB activates EE896_07655 [trg]/EE896_09035 [trg].
- Dipeptide activates EE896_18575 [dppA]/EE896_09340 [dppA].
- Serine activates EE896_08015 [tsr] group (EE896_08015 [tsr], EE896_08020 [tsr], EE896_08025 [tsr], EE896_02745 [tsr]).
- EE896_08015 [tsr] group activates the complex of cheW + cheA.
- L-Aspartate activates EE896_07145 [tar]/EE896_07415 [tar]/EE896_21290 [tar].

[Genes]
- EE896_02645: HAMP domain-containing protein [K03406]
- EE896_09305: methyl-accepting chemotaxis protein [K03406]
- EE896_03515: PAS domain S-box protein [K03406]
- EE896_10345: HAMP domain-containing protein [K03406]
- EE896_13405: HAMP domain-containing protein [K03406]
- EE896_19615: chemotaxis protein [K03406]
- EE896_21035: methyl-accepting chemotaxis protein [K03406]
- EE896_21340: transcription factor [K03406]
- EE896_08015: HAMP domain-containing protein [K05874]
- EE896_08020: HAMP domain-containing protein [K05874]
- EE896_08025: HAMP domain-containing protein [K05874]
- EE896_02745: HAMP domain-containing protein [K05874]
- EE896_07145: HAMP domain-containing protein [K05875]
- EE896_07415: HAMP domain-containing protein [K05875]
- EE896_21290: HAMP domain-containing protein [K05875]
- EE896_07655: HAMP domain-containing protein [K05876]
- EE896_09035: HAMP domain-containing protein [K05876]
- EE896_17570: PAS domain-containing protein [K03776]
- malE (EE896_20585): maltose/maltodextrin ABC transporter substrate-binding protein MalE [K10108]
- EE896_07535: substrate-binding domain-containing protein [K10439]
- EE896_09710: substrate-binding domain-containing protein [K10439]
- EE896_18785: substrate-binding domain-containing protein [K10439]
- rbsB (EE896_00365): ribose ABC transporter substrate-binding protein RbsB [K10439]
- EE896_16775: substrate-binding domain-containing protein [K10439]
- mglB (EE896_06550): galactose/glucose ABC transporter substrate-binding protein MglB [K10540]
- EE896_18575: ABC transporter substrate-binding protein [K12368]
- EE896_09340: ABC transporter substrate-binding protein [K12368]
- cheA (EE896_08005): chemotaxis protein CheA [K03407; EC 2.7.13.3]
- cheW (EE896_08010): chemotaxis protein CheW [K03408]
- cheY (EE896_08040): chemotaxis protein CheY [K03413]
- cheZ (EE896_08045): protein phosphatase CheZ [K03414]
- EE896_20120: protein phosphatase CheZ [K03414]
- cheB (EE896_08035): chemotaxis-specific protein-glutamate methyltransferase CheB [K03412; EC 3.1.1.61, 3.5.1.44]
- EE896_15120: response regulator [K03415]
- cheR (EE896_08030): protein-glutamate O-methyltransferase CheR [K00575; EC 2.1.1.80]
- fliG (EE896_07720): flagellar motor switch protein FliG [K02410]
- fliM (EE896_07690): flagellar motor switch protein FliM [K02416]
- fliN (EE896_07685): flagellar motor switch protein FliN [K02417]
- motA (EE896_07995): flagellar motor stator protein MotA [K02556]
- motB (EE896_08000): flagellar motor protein MotB [K02557]
